Phosphatidylinositol signaling pathway in Anser cygnoides

Class: Signal transduction. Proteins placed by automatic annotation (unreviewed entries).

Member. Genes: ENSACDG00005002107.1 (A0A8B9D8I6)
  1D-myo-inositol 3,4-bisphosphate + H2O = 1D-myo-inositol 3-phosphate + phosphate [RHEA:43388]
Member. Genes: ENSACDG00005017677.1 (A0A8B9END2)
  1D-myo-inositol 3,4-bisphosphate + H2O = 1D-myo-inositol 3-phosphate + phosphate [RHEA:43388]
  1D-myo-inositol 1,3,4-trisphosphate + H2O = 1D-myo-inositol 1,3-bisphosphate + phosphate [RHEA:43392]
Member. Genes: ENSACDG00005017677.1 (A0A8B9EQT4)
  1D-myo-inositol 1,3,4-trisphosphate + H2O = 1D-myo-inositol 1,3-bisphosphate + phosphate [RHEA:43392]
  1D-myo-inositol 3,4-bisphosphate + H2O = 1D-myo-inositol 3-phosphate + phosphate [RHEA:43388]
